Pathway: Histidine metabolism - Thermaerobacter composti
KEGG pathway tcp00340
Organism: Thermaerobacter composti (Prokaryotes > Bacteria > Clostridia > Thermaerobacter)
Projected from a reference pathway through KEGG orthologs, so not all of it need apply to this organism.
Only part of this genome's gene assignments is listed here.
Class: Metabolism > Amino acid metabolism

Histidine biosynthesis, PRPP => histidine (module M00026, partly present):
(1) 5-Phospho-alpha-D-ribose 1-diphosphate <=> 1-(5-Phospho-D-ribosyl)-ATP. 1-(5-Phospho-D-ribosyl)-ATP + Diphosphate <=> ATP + 5-Phospho-alpha-D-ribose 1-diphosphate (R01071, EC 2.4.2.17). Catalysed by ATP phosphoribosyltransferase: hisG (Q5761_02840).
(2) 1-(5-Phospho-D-ribosyl)-ATP => Phosphoribosyl-AMP. 1-(5-Phospho-D-ribosyl)-ATP + H2O <=> Phosphoribosyl-AMP + Diphosphate (R04035, EC 3.6.1.31). Catalysed by phosphoribosyl-AMP cyclohydrolase / phosphoribosyl-ATP pyrophosphohydrolase: hisI (Q5761_02810).
(3) Phosphoribosyl-AMP => 5-(5-Phospho-D-ribosylaminoformimino)-1-(5-phosphoribosyl)-imidazole-4-carboxamide. Phosphoribosyl-AMP + H2O <=> 5-(5-Phospho-D-ribosylaminoformimino)-1-(5-phosphoribosyl)-imidazole-4-carboxamide (R04037, EC 3.5.4.19). Catalysed by phosphoribosyl-AMP cyclohydrolase / phosphoribosyl-ATP pyrophosphohydrolase: hisI.
(4) 5-(5-Phospho-D-ribosylaminoformimino)-1-(5-phosphoribosyl)-imidazole-4-carboxamide <=> N-(5'-Phospho-D-1'-ribulosylformimino)-5-amino-1-(5''-phospho-D-ribosyl)-4-imidazolecarboxamide (R04640, EC 5.3.1.16). Catalysed by phosphoribosylformimino-5-aminoimidazole carboxamide ribotide isomerase: Q5761_02820.
(5) N-(5'-Phospho-D-1'-ribulosylformimino)-5-amino-1-(5''-phospho-D-ribosyl)-4-imidazolecarboxamide => D-erythro-1-(Imidazol-4-yl)glycerol 3-phosphate. N-(5'-Phospho-D-1'-ribulosylformimino)-5-amino-1-(5''-phospho-D-ribosyl)-4-imidazolecarboxamide + L-Glutamine <=> D-erythro-1-(Imidazol-4-yl)glycerol 3-phosphate + 1-(5'-Phosphoribosyl)-5-amino-4-imidazolecarboxamide + L-Glutamate (R04558, EC 4.3.2.10). Catalysed by imidazole glycerol-phosphate synthase subunit HisF: hisF (Q5761_02815).
(6) D-erythro-1-(Imidazol-4-yl)glycerol 3-phosphate => 3-(Imidazol-4-yl)-2-oxopropyl phosphate. D-erythro-1-(Imidazol-4-yl)glycerol 3-phosphate <=> 3-(Imidazol-4-yl)-2-oxopropyl phosphate + H2O (R03457, EC 4.2.1.19). Catalysed by imidazoleglycerol-phosphate dehydratase: hisB (Q5761_02830).
(7) 3-(Imidazol-4-yl)-2-oxopropyl phosphate <=> L-Histidinol phosphate. Reaction R03243.
(8) L-Histidinol phosphate => L-Histidinol. L-Histidinol phosphate + H2O <=> L-Histidinol + Orthophosphate (R03013, EC 3.1.3.15). Catalysed by histidinol-phosphatase (PHP family): Q5761_02690.
(9) L-Histidinol => L-Histidinal. Reaction R03012.
(10) L-Histidinal => L-Histidine. Reaction R01163.

Histidine degradation, histidine => N-formiminoglutamate => glutamate (module M00045, partly present):
(1) L-Histidine => Urocanate. L-Histidine <=> Urocanate + Ammonia (R01168, EC 4.3.1.3). Catalysed by histidine ammonia-lyase: hutH (Q5761_00500).
(2) Urocanate => 4-Imidazolone-5-propanoate. 4-Imidazolone-5-propanoate <=> Urocanate + H2O (R02914, EC 4.2.1.49). Catalysed by urocanate hydratase: hutU (Q5761_03150).
(3) 4-Imidazolone-5-propanoate => N-Formimino-L-glutamate. 4-Imidazolone-5-propanoate + H2O <=> N-Formimino-L-glutamate (R02288, EC 3.5.2.7). Catalysed by imidazolonepropionase: Q5761_03155.
(4) N-Formimino-L-glutamate => N-Formyl-L-glutamate. Reaction R02286.
(5) N-Formyl-L-glutamate => L-Glutamate. Reaction R00525.

Further reactions:
* Imidazole-4-acetaldehyde => Imidazole-4-acetate. Imidazole-4-acetaldehyde + NAD+ + H2O <=> Imidazole-4-acetate + NADH + H+ (R04065, EC 1.2.1.3). Catalysed by aldehyde dehydrogenase (NAD+): Q5761_07790.
